Lipoprotein biosynthesis (diacylglyceryl transfer) in Pseudogulbenkiania ferrooxidans 2002

Class: Protein modification. Proteins placed by automatic annotation (unreviewed entries).

Member: phosphatidylglycerol--prolipoprotein diacylglyceryl transferase (EC 2.5.1.145). Genes: lgt (FuraDRAFT_1052, B9Z117)
  L-cysteinyl-[prolipoprotein] + a 1,2-diacyl-sn-glycero-3-phospho-(1'-sn-glycerol) = an S-1,2-diacyl-sn-glyceryl-L-cysteinyl-[prolipoprotein] + sn-glycerol 1-phosphate + H(+) [RHEA:56712]
